One subsystem of 2041036.3 (emmamglass/ProbioticsAndWomensHealth), a genome-scale metabolic model of Corynebacterium gottingense: 6 reactions and 7 genes.
The model file names no subsystems; reactions are grouped by the subsystem or pathway that their identifiers have in BiGG, VMH, KEGG or MetaCyc, so a group may be only a fragment of its pathway.
The model names genes by KEGG entries, such as halj:G9465_13615. These are probably homologs, not this organism's own genes.

reaction | equation | compartment | EC | gene rule | PMID
Biotin:CoA ligase (AMP-forming) | BIOT + ATP -> Biotinyl-5-AMP + PPi | cytosol | 6.2.1.11, 6.3.4.10, 6.3.4.11 | halj:G9465_13615 or cii:CIMIT_02670 | -
Biotinyl-5'-AMP:apo-[carboxylase] ligase (AMP-forming) | Apo-[carboxylase] + Biotinyl-5-AMP <-> Holo-[carboxylase] + AMP + 2 H+ | cytosol | 6.3.4.10, 6.3.4.11, 6.3.4.15 | halj:G9465_13615 or cii:CIMIT_02670 | -
6-Carboxyhyxanoate:CoA ligase (AMP-forming) | Pimelate + ATP + CoA -> Pimeloyl-CoA + PPi + AMP + H+ | cytosol | 6.2.1.14 | cii:CIMIT_09415 | -
6-Carboxyhexanoyl-Coa:L-Alanine C-Carboxyhexanoyltransferase (Decarboxylating) | Pimeloyl-CoA + L-Alanine + H+ <-> 8-Amino-7-oxononanoate + CoA + CO2 | cytosol | 2.3.1.47 | cii:CIMIT_09410 | -
7,8-diaminonanoate transaminase | S-Adenosyl-L-methionine + 8-Amino-7-oxononanoate <-> S-Adenosyl-4-methylthio-2-oxobutanoate + 7-8-Diaminononanoate | cytosol | 2.6.1.62 | cii:CIMIT_09420 | -
7,8-Diaminononanoate:carbon-dioxide cyclo-ligase | 7-8-Diaminononanoate + ATP + CO2 -> Dethiobiotin + ADP + Phosphate + 3 H+ | cytosol | 6.3.3.3 | sgl:SG1466 or cii:CIMIT_09425 | -

Genes: halj:G9465_13615, cii:CIMIT_02670, cii:CIMIT_09410, sgl:SG1466, cii:CIMIT_09425, cii:CIMIT_09415, cii:CIMIT_09420

Subsystem: Biotin metabolism